Coenzyme A biosynthesis in Pseudovibrio denitrificans

Class: Cofactor biosynthesis. Proteins placed by automatic annotation (unreviewed entries).

Sub-pathway: CoA from (R)-pantothenate
Step 1 of 5: pantothenate kinase (EC 2.7.1.33). Genes: coaA (SAMN05444141_103531, A0A1I7B158)
  (R)-pantothenate + ATP = (R)-4'-phosphopantothenate + ADP + H(+) [RHEA:16373]
Step 3 of 5: phosphopantothenoylcysteine decarboxylase (EC 4.1.1.36); phosphopantothenate--cysteine ligase (CTP) (EC 6.3.2.5). Genes: coaBC (SAMN05444141_103376, A0A1I7AUP7)
  N-[(R)-4-phosphopantothenoyl]-L-cysteine + H(+) = (R)-4'-phosphopantetheine + CO2 [RHEA:16793]
  (R)-4'-phosphopantothenate + L-cysteine + CTP = N-[(R)-4-phosphopantothenoyl]-L-cysteine + CMP + diphosphate + H(+) [RHEA:19397]
Step 4 of 5: pantetheine-phosphate adenylyltransferase (EC 2.7.7.3). Genes: coaD (SAMN05444141_10188, A0A1I6XCF0)
  (R)-4'-phosphopantetheine + ATP + H(+) = 3'-dephospho-CoA + diphosphate [RHEA:19801]
Step 5 of 5: dephospho-CoA kinase (EC 2.7.1.24). Genes: coaE (SAMN05444141_103310, A0A1I7ARR2)
  3'-dephospho-CoA + ATP = ADP + CoA + H(+) [RHEA:18245]
